A KEGG organism pathway
Organism: Streptomyces roseirectus (Prokaryotes > Bacteria > Actinomycetota > Streptomyces)
Genes are placed on KEGG's reference pathway by orthology. The organism may not use every step.

Genes:
* IAG44_38945: bifunctional 3-(3-hydroxy-phenyl)propionate/3-hydroxycinnamic acid hydroxylase [K16022]
* IAG44_16000: SDR family NAD(P)-dependent oxidoreductase [K16393]

Name of this pathway: Type I polyketide structures - Streptomyces roseirectus
KEGG pathway sroi01052
Class: Metabolism > Metabolism of terpenoids and polyketides
